Cationic antimicrobial peptide (CAMP) resistance - Aquincola tertiaricarbonis
KEGG pathway ater01503
Organism: Aquincola tertiaricarbonis (Prokaryotes > Bacteria > Betaproteobacteria > Aquincola)
The steps and any description are KEGG's general ones. This genome's genes are matched to them by orthology.
Class: Human Diseases > Drug resistance: antimicrobial

[Interactions and regulation (reference wiring, genes placed by orthology)]
MW290_02275 [acrA] group (MW290_02275 [acrA], MW290_03030 [acrA], MW290_10475 [acrA], MW290_23160 [acrA], MW290_26965 [acrA]) binds MW290_02270 [acrB] group (MW290_02270 [acrB], MW290_03035 [acrB], MW290_10480 [acrB], MW290_23165 [acrB], MW290_26970 [acrB]).
The complex of MW290_02275 [acrA] group + MW290_02270 [acrB] group binds MW290_18760 [tolC].
lpxA activates KDO2-lipid A.

[Genes]
MW290_03760: phosphoethanolamine--lipid A transferase [K03760; EC 2.7.8.43]
MW290_23175: phosphoethanolamine--lipid A transferase [K03760; EC 2.7.8.43]
MW290_22345: N-acetylmuramoyl-L-alanine amidase [K01448; EC 3.5.1.28]
MW290_09775: trypsin-like peptidase domain-containing protein [K04771; EC 3.4.21.107]
MW290_20655: Do family serine endopeptidase [K04771; EC 3.4.21.107]
MW290_27180: DegQ family serine endoprotease [K04771; EC 3.4.21.107]
MW290_31535: thiol:disulfide interchange protein DsbA/DsbL [K03673; EC 1.8.4.15]
MW290_19200: peptidylprolyl isomerase [K03767; EC 5.2.1.8]
MW290_02275: efflux RND transporter periplasmic adaptor subunit [K03585]
MW290_03030: efflux RND transporter periplasmic adaptor subunit [K03585]
MW290_10475: efflux RND transporter periplasmic adaptor subunit [K03585]
MW290_23160: efflux RND transporter periplasmic adaptor subunit [K03585]
MW290_26965: efflux RND transporter periplasmic adaptor subunit [K03585]
MW290_02270: efflux RND transporter permease subunit [K18138]
MW290_03035: efflux RND transporter permease subunit [K18138]
MW290_10480: efflux RND transporter permease subunit [K18138]
MW290_23165: efflux RND transporter permease subunit [K18138]
MW290_26970: efflux RND transporter permease subunit [K18138]
MW290_18760: TolC family outer membrane protein [K12340]
lpxA (MW290_24145): acyl-ACP--UDP-N-acetylglucosamine O-acyltransferase [K00677; EC 2.3.1.129]
